Protein biosynthesis > ribosome biogenesis > large ribosomal subunit (LSU) > LSU processome > pre-60S ribosomal subunit nuclear assembly > assembly factor (RPF1)
Carica papaya, MapMan bin assignment (PLAZA 5.0)

Identifier: 17.1.2.2.1.4
Parent bin: Protein biosynthesis > ribosome biogenesis > large ribosomal subunit (LSU) > LSU processome > pre-60S ribosomal subunit nuclear assembly

Genes assigned to this bin (1):
- Cpa.g.c32082
